# Bifidobacterium adolescentis TLL-48-HuF3

Carbohydrate-active enzymes of this genome, by CAZy family (locus or protein name [GenBank protein]).
Taxonomy ID: 1680
Lineage: cellular organisms; Bacteria; Bacillati; Actinomycetota; Actinomycetes; Bifidobacteriales; Bifidobacteriaceae; Bifidobacterium
Glycoside Hydrolases (GH) in 56 proteins; GlycosylTransferases (GT) in 25 proteins; Carbohydrate-Binding Modules (CBM) in 21 proteins

GH1
  NHG20_09050 [XNK44061.1]
GH2
  NHG20_08905 [XNK44033.1]
  NHG20_09000 [XNK44051.1]
  NHG20_08565 [XNK43975.1]
GH3
  NHG20_08975 [XNK44046.1]
  NHG20_06980 [XNK43690.1]
  NHG20_09095 [XNK44067.1]
  NHG20_06950 [XNK43684.1]
  NHG20_03370 [XNK44679.1]
GH5
  NHG20_06995 (fragment) [XNK43693.1]
  NHG20_06990 [XNK43692.1]
GH8
  NHG20_01550 [XNK44356.1]
GH13
  NHG20_02305 [XNK44494.1]
  NHG20_08775 [XNK45030.1]
  NHG20_03730 [XNK44741.1]
  NHG20_00350 (GtfA) [XNK44143.1]
  NHG20_05675 [XNK43449.1]
  NHG20_08850 [XNK44023.1]
  NHG20_08765 [XNK44010.1]
  NHG20_08135 [XNK43896.1]
GH13+CBM26+CBM13+CBM25
  NHG20_07640 [XNK43804.1]
GH13+CBM26+CBM26+CBM13+CBM25
  NHG20_07585 [XNK43793.1]
GH13+CBM41
  NHG20_07430 [XNK43767.1]
GH13+CBM74+CBM26+CBM13+CBM25
  NHG20_07645 [XNK43805.1]
GH25+CBM13+CBM13+CBM13
  NHG20_08440 [XNK43955.1]
GH25+CBM50
  NHG20_07875 [XNK43846.1]
GH30
  NHG20_07000 [XNK43694.1]
GH31
  NHG20_08985 [XNK44048.1]
  NHG20_02215 (YicI) (fragment) [XNK44478.1]
GH32
  NHG20_06735 [XNK43645.1]
  NHG20_06120 (fragment) [XNK43533.1]
  NHG20_07350 [XNK43751.1]
GH36
  NHG20_08875 [XNK44028.1]
  NHG20_08535 [XNK43969.1]
GH42
  NHG20_02220 [XNK44479.1]
  NHG20_07695 [XNK45023.1]
  NHG20_07015 [XNK43697.1]
GH43
  NHG20_08530 [XNK43968.1]
  NHG20_00755 [XNK44217.1]
  NHG20_00720 [XNK44210.1]
  NHG20_00730 [XNK44212.1]
GH43+CBM91
  NHG20_01555 [XNK44357.1]
GH51
  NHG20_08520 [XNK45026.1]
GH77
  NHG20_01595 (MalQ) [XNK44363.1]
  NHG20_08770 (MalQ) [XNK44011.1]
GH94
  NHG20_02235 [XNK44482.1]
GH95
  NHG20_08990 (fragment) [XNK44049.1]
GH120
  NHG20_01545 [XNK44355.1]
GH127
  NHG20_08540 [XNK43970.1]
GH172
  NHG20_08670 [XNK43995.1]
  NHG20_08920 [XNK44036.1]
GHnc
  NHG20_07480 (fragment) [XNK43776.1]
GT2
  NHG20_07630 (fragment) [XNK43802.1]
  NHG20_05520 [XNK43419.1]
  NHG20_02110 [XNK44458.1]
  NHG20_05610 [XNK43436.1]
  NHG20_02100 [XNK44456.1]
  NHG20_08435 [XNK43954.1]
  NHG20_07610 [XNK43798.1]
  NHG20_00540 [XNK44178.1]
  NHG20_07620 [XNK43800.1]
GT2+GT111+GT8
  NHG20_08415 [XNK43950.1]
GT4
  NHG20_02065 (PelF) [XNK44449.1]
  NHG20_02745 [XNK44571.1]
  NHG20_03965 (GlgA) [XNK44784.1]
  NHG20_07635 [XNK43803.1]
GT28
  NHG20_06385 [XNK43582.1]
GT35
  NHG20_00125 [XNK44104.1]
GT51
  NHG20_00760 [XNK44218.1]
  NHG20_07405 [XNK43762.1]
GT111+GT8
  NHG20_08400 [XNK43947.1]
GT119
  NHG20_00180 [XNK44114.1]
  NHG20_06390 [XNK43583.1]
GTnc
  NHG20_03475 [XNK44697.1]
CBM13+CBM25
  NHG20_07590 [XNK43794.1]
CBM48+GH13
  NHG20_01610 (GlgX) [XNK44366.1]
  NHG20_03595 (GlgX) [XNK44719.1]
  NHG20_08745 [XNK44007.1]
  NHG20_03510 (GlgB) [XNK44703.1]
CBM50
  NHG20_06450 [XNK43592.1]